Organism: Rattus norvegicus

Inferred computationally, by protein orthology, from the curated human pathway; names of forms and residue numbers follow that pathway's proteins.

Steps in order:

Reaction 1: Activated FGFR1 binds FRS2
Activated FGFR1 + FRS2(1-508) → Activated FGFR1:FRS2
Location: plasma membrane
Where:
  Activated FGFR1 = any of Activated FGFR1b homodimer, Activated FGFR1c homodimer, Activated FGFR1c bound to FGF23:Klotho
  Activated FGFR1b homodimer = complex of 2 FGFR1b-binding FGFs, HS, p-8Y-FGFR1b dimer
  FGFR1b-binding FGFs = any of FGF1, FGF2(143-288) (Fgf2), FGF3, FGF10, FGF22
  HS = heparan sulfate
  p-8Y-FGFR1b dimer = complex of 2 p-8Y-FGFR1b (Fgfr1)
  p-8Y-FGFR1b (Fgfr1): with O4'-phospho-L-tyrosine at 463, O4'-phospho-L-tyrosine at 583, O4'-phospho-L-tyrosine at 585, O4'-phospho-L-tyrosine at 653, O4'-phospho-L-tyrosine at 654, O4'-phospho-L-tyrosine at 730, O4'-phospho-L-tyrosine at 766, O4'-phospho-L-tyrosine at 776
  Activated FGFR1c homodimer = complex of 2 FGFR1c-binding FGFs, 2 p-8Y-FGFR1c (Fgfr1), HS
  FGFR1c-binding FGFs = any of FGF1, FGF2(143-288) (Fgf2), FGF4, FGF5-1, FGF6, FGF8-1, FGF9, FGF17-1, FGF20, GalNAc-T178-FGF23(25-251)
  GalNAc-T178-FGF23(25-251): with O-(N-acetylamino)galactosyl-L-threonine at 178
  p-8Y-FGFR1c (Fgfr1): with O4'-phospho-L-tyrosine at 463, O4'-phospho-L-tyrosine at 583, O4'-phospho-L-tyrosine at 585, O4'-phospho-L-tyrosine at 653, O4'-phospho-L-tyrosine at 654, O4'-phospho-L-tyrosine at 730, O4'-phospho-L-tyrosine at 766, O4'-phospho-L-tyrosine at 776
  Activated FGFR1c bound to FGF23:Klotho = complex of 2 p-8Y-FGFR1c (Fgfr1), HS, 2 Klotho bound to FGF23
  Klotho bound to FGF23 = complex of Klotho homodimer, FGF23(25-251)
  Klotho homodimer = complex of 2 Klotho
  Klotho = any of Membrane-bound Klotho homodimer, Secreted Klotho homodimer
  Membrane-bound Klotho homodimer = complex of 2 KL-1
  Secreted Klotho homodimer = complex of 2 KL-2
  Activated FGFR1:FRS2 = complex of Activated FGFR1, FRS2(1-508)
Evidence (PubMed): 10629055, 9660748, 18373495
Follows, from another pathway: Autocatalytic phosphorylation of FGFR1b; Autocatalytic phosphorylation of FGFR1c; Autocatalytic phosphorylation of Klotho-bound FGFR1c
Leads to: step 2

Reaction 2: Activated FGFR1 phosphorylates FRS2
Activated FGFR1:FRS2 [plasma membrane] + 6 ATP [cytosol] → Activated FGFR1:p-FRS2 [plasma membrane] + 6 ADP [cytosol]
Enzyme or catalyst: Activated FGFR1:FRS2 [plasma membrane], protein tyrosine kinase activity (EC 2.7.10.2)
Where:
  Activated FGFR1:p-FRS2 = complex of Activated FGFR1, phospho-Frs2(1-508) {O4'-phospho-L-tyrosine at 436, O4'-phospho-L-tyrosine at 196, O4'-phospho-L-tyrosine at 306, O4'-phospho-L-tyrosine at 349, O4'-phospho-L-tyrosine at 392, O4'-phospho-L-tyrosine at 471}
Evidence (PubMed): 9632781, 12026167, 9182757, 8780727
Leads to: step 5, step 8
Leads on, in another pathway, to: Activated FGFR1:p-FRS2 binds GRB2:GAB1:PIK3R1

Reaction 3: Activated FGFR1 binds FRS3
Activated FGFR1 + FRS3 → Activated FGFR1:FRS3
Location: plasma membrane
Where:
  Activated FGFR1:FRS3 = complex of Activated FGFR1, FRS3
Evidence (PubMed): 10629055, 19187780, 9660748, 15094036
Follows, from another pathway: Autocatalytic phosphorylation of FGFR1b; Autocatalytic phosphorylation of FGFR1c; Autocatalytic phosphorylation of Klotho-bound FGFR1c
Leads to: step 4

Reaction 4: Activated FGFR1 phosphorylates FRS3
Activated FGFR1:FRS3 [plasma membrane] + 5 ATP [cytosol] → Activated FGFR1:p-FRS3 [plasma membrane] + 5 ADP [cytosol]
Enzyme or catalyst: Activated FGFR1:FRS3 [plasma membrane], protein tyrosine kinase activity (EC 2.7.10.2)
Where:
  Activated FGFR1:p-FRS3 = complex of Activated FGFR1, phospho-Frs3
  phospho-Frs3: with O4'-phospho-L-tyrosine at 192, O4'-phospho-L-tyrosine at 287, O4'-phospho-L-tyrosine at 322, O4'-phospho-L-tyrosine at 417, O4'-phospho-L-tyrosine at 455
Evidence (PubMed): 9182757, 12419216
Leads to: step 5, step 8

Reaction 5: Activated FGFR1:p-FRS bind to PPTN11
PTPN11 [cytosol] + Activated FGFR1:p-FRS [plasma membrane] → Activated FGFR1:p-FRS:PTPN11 [plasma membrane]
Where:
  Activated FGFR1:p-FRS = any of Activated FGFR1:p-FRS2, Activated FGFR1:p-FRS3
  Activated FGFR1:p-FRS:PTPN11 = complex of PTPN11, Activated FGFR1:p-FRS
Evidence (PubMed): 9632781, 14534538
Leads to: step 6

Reaction 6: Activated FGFR1:p-FRS phosphorylates PPTN11
2 ATP [cytosol] + Activated FGFR1:p-FRS:PTPN11 [plasma membrane] → Activated FGFR1:p-FRS:p-PTPN11 [plasma membrane] + 2 ADP [cytosol]
Enzyme or catalyst: Activated FGFR1:p-FRS:PTPN11 [plasma membrane], protein tyrosine kinase activity (EC 2.7.10.2)
Where:
  Activated FGFR1:p-FRS:p-PTPN11 = complex of p-Y542,Y580-PTPN11 (Ptpn11), Activated FGFR1:p-FRS
  p-Y542,Y580-PTPN11 (Ptpn11): with O4'-phospho-L-tyrosine at 542, O4'-phospho-L-tyrosine at 580
Evidence (PubMed): 9299490, 14534538, 18373495
Leads to: step 7
Leads on, in another pathway, to: p-CBL:GRB2 binds p-FRS2:activated FGFR1

Reaction 7: Activated FGFR1:p-FRS:p-PTPN11 activates RAS nucleotide exchange
GTP [cytosol] + p21 RAS:GDP [plasma membrane] → GDP [cytosol] + p21 RAS:GTP [plasma membrane]
Activators (+): Activated FGFR1:p-FRS:p-PTPN11 [plasma membrane]
Where:
  p21 RAS:GDP = complex of GDP, mature p21 RAS
  mature p21 RAS = any of S-Farn-Me-PalmS KRAS4A (Kras), S-Farn-Me PalmS NRAS (Nras), S-Farn-Me-2xPalmS HRAS (Hras), S-Farn-Me KRAS4B (Kras)
  S-Farn-Me-PalmS KRAS4A (Kras): with S-farnesyl-L-cysteine methyl ester at 186, S-palmitoyl-L-cysteine at 180
  S-Farn-Me PalmS NRAS (Nras): with S-farnesyl-L-cysteine methyl ester at 186, S-palmitoyl-L-cysteine at 181
  S-Farn-Me-2xPalmS HRAS (Hras): with S-farnesyl-L-cysteine methyl ester at 186, S-palmitoyl-L-cysteine at 181, S-palmitoyl-L-cysteine at 184
  S-Farn-Me KRAS4B (Kras): with S-farnesyl-L-cysteine methyl ester at 185
  p21 RAS:GTP = complex of GTP, mature p21 RAS
Evidence (PubMed): 9632781, 18452557, 17227708

Reaction 8: Activated FGFR1:p-FRS binds GRB2:SOS1
GRB2-1:SOS1 [cytosol] + Activated FGFR1:p-FRS [plasma membrane] → Activated FGFR1:p-FRS2:GRB2:SOS1 [plasma membrane]
Where:
  GRB2-1:SOS1 = complex of GRB2-1, SOS1
  Activated FGFR1:p-FRS2:GRB2:SOS1 = complex of GRB2-1:SOS1, Activated FGFR1:p-FRS
Evidence (PubMed): 7559490, 9182757, 11353842, 8780727, 11447289
Leads to: step 9
Leads on, in another pathway, to: RAS GEFs promote RAS nucleotide exchange

Reaction 9: Activated FGFR1:p-FRS:GRB2:SOS1 activates RAS nucleotide exchange
GTP [cytosol] + p21 RAS:GDP [plasma membrane] → GDP [cytosol] + p21 RAS:GTP [plasma membrane]
Enzyme or catalyst: Activated FGFR1:p-FRS2:GRB2:SOS1 [plasma membrane], guanyl-nucleotide exchange factor activity
Evidence (PubMed): 8493579

Members (23): Fgf1, Fgf10, Fgf17, Fgf2, Fgf20, Fgf22, Fgf23, Fgf3, Fgf4, Fgf5, Fgf6, Fgf8, Fgf9, Fgfr1, Frs2, Frs3, Grb2, Hras, Kl, Kras, Nras, Ptpn11, Sos1

Name of the pathway: FRS-mediated FGFR1 signaling
Reactome R-RNO-5654693

Parent pathway: Downstream signaling of activated FGFR1

Evidence (PubMed): 15863030, 16682955, 9182757, 18452557, 11447289, 10377388